Hydrogen sulfide biosynthesis in Mycobacterium riyadhense

Class: Sulfur metabolism. Proteins placed by automatic annotation (unreviewed entries).

Sub-pathway: sulfite from sulfate
Step 1 of 3: sulfate adenylyltransferase (EC 2.7.7.4). Genes: cysD (AWC22_00355, A0A1X2BJ02)
  sulfate + ATP + H(+) = adenosine 5'-phosphosulfate + diphosphate [RHEA:18133]
Step 1 of 3: sulfate adenylyltransferase (EC 2.7.7.4); adenylyl-sulfate kinase (EC 2.7.1.25). Genes: cysC (AWC22_04130, A0A1X2BGY3), cysC (AWC22_00360, A0A1X2BIT8)
  sulfate + ATP + H(+) = adenosine 5'-phosphosulfate + diphosphate [RHEA:18133]
  adenosine 5'-phosphosulfate + ATP = 3'-phosphoadenylyl sulfate + ADP + H(+) [RHEA:24152]
